Organism: Fusarium denticulatum. Proteins placed by automatic annotation (unreviewed entries).

Sub-pathway: CO(2) and NH(3) from urea (urease route)
Step 1 of 1: urease (EC 3.5.1.5). Genes: FDENT_5774 (A0A8H5X8K5)
  urea + 2 H2O + H(+) = hydrogencarbonate + 2 NH4(+) [RHEA:20557]

Pathway: urea degradation (nitrogen metabolism) in Fusarium denticulatum.
